beta-Alanine metabolism - Virgibacillus sp. 6R
KEGG pathway vig00410
Organism: Virgibacillus sp. 6R (Prokaryotes > Bacteria > Bacilli > Virgibacillus)
Projected from a reference pathway through KEGG orthologs, so not all of it need apply to this organism.
Class: Metabolism > Metabolism of other amino acids

Reactions:
* Propanoyl-CoA <=> Propenoyl-CoA. Electron-transferring flavoprotein + Propanoyl-CoA <=> Reduced electron-transferring flavoprotein + Propenoyl-CoA (R04432, EC 1.3.8.1). Catalysed by butyryl-CoA dehydrogenase: BKP57_08405.
* Propenoyl-CoA <=> 3-Hydroxypropionyl-CoA. 3-Hydroxypropionyl-CoA <=> Propenoyl-CoA + H2O (R03045, EC 4.2.1.17). Catalysed by enoyl-CoA hydratase: BKP57_15990.
* 3-Oxopropanoate => Acetyl-CoA. 3-Oxopropanoate + CoA + NAD+ <=> Acetyl-CoA + CO2 + NADH + H+ (R00705, EC 1.2.1.18, 1.2.1.27). Catalysed by malonate-semialdehyde dehydrogenase (acetylating) / methylmalonate-semialdehyde dehydrogenase: BKP57_04445.
* 3-Oxopropanoate => Acetyl-CoA. 3-Oxopropanoate + CoA + NADP+ <=> Acetyl-CoA + CO2 + NADPH + H+ (R00706, EC 1.2.1.18). Catalysed by malonate-semialdehyde dehydrogenase (acetylating) / methylmalonate-semialdehyde dehydrogenase: BKP57_04445.
* beta-Alanine <=> 3-Oxopropanoate. beta-Alanine + 2-Oxoglutarate <=> 3-Oxopropanoate + L-Glutamate (R00908, EC 2.6.1.19). Catalysed by 4-aminobutyrate aminotransferase: BKP57_06155.
* beta-Alanine => Pantothenate. ATP + (R)-Pantoate + beta-Alanine <=> AMP + Diphosphate + Pantothenate (R02473, EC 6.3.2.1). Catalysed by pantoate--beta-alanine ligase: BKP57_15220.
* 3-Ureidopropionate <=> beta-Alanine. 3-Ureidopropionate + H2O <=> beta-Alanine + CO2 + Ammonia (R00905, EC 3.5.1.6). Catalysed by beta-ureidopropionase / N-carbamoyl-L-amino-acid hydrolase: BKP57_06845.
* 3-Aminopropanal => beta-Alanine. 3-Aminopropanal + NAD+ + H2O <=> beta-Alanine + NADH + H+ (R00904, EC 1.2.1.3). Catalysed by aldehyde dehydrogenase (NAD+): BKP57_00545, BKP57_03305, BKP57_05580, BKP57_10040, BKP57_16000.
* 4-Aminobutyraldehyde => 4-Aminobutanoate. 4-Aminobutyraldehyde + NAD+ + H2O <=> 4-Aminobutanoate + NADH + H+ (R02549, EC 1.2.1.3). Catalysed by aldehyde dehydrogenase (NAD+): BKP57_00545, BKP57_03305, BKP57_05580, BKP57_10040, BKP57_16000.
